MapMan bin: Coenzyme metabolism > prenylquinone biosynthesis > ubiquinone biosynthesis
Species: Aquilegia oxysepala
Database: MapMan bin assignment (PLAZA 5.0)
Identifier: 7.8.3
Parent bin: Coenzyme metabolism > prenylquinone biosynthesis
Child terms with annotated genes: Coenzyme metabolism > prenylquinone biosynthesis > ubiquinone biosynthesis > 4-hydroxybenzoate:polyprenyl diphosphate transferase (COQ2) (4); Coenzyme metabolism > prenylquinone biosynthesis > ubiquinone biosynthesis > hexaprenyldihydroxybenzoate O-methyltransferase (COQ3) (1); Coenzyme metabolism > prenylquinone biosynthesis > ubiquinone biosynthesis > C-methyltransferase (COQ5) (2); Coenzyme metabolism > prenylquinone biosynthesis > ubiquinone biosynthesis > hydroxylase (COQ6) (1)

Coenzyme metabolism > prenylquinone biosynthesis > ubiquinone biosynthesis > 4-hydroxybenzoate:polyprenyl diphosphate transferase (COQ2) (4):
Aqoxy1G00571, Aqoxy5G02199, Aqoxy94s001, Aqoxy94s003

Coenzyme metabolism > prenylquinone biosynthesis > ubiquinone biosynthesis > hexaprenyldihydroxybenzoate O-methyltransferase (COQ3) (1):
Aqoxy1G01913

Coenzyme metabolism > prenylquinone biosynthesis > ubiquinone biosynthesis > C-methyltransferase (COQ5) (2):
Aqoxy7G03018, Aqoxy7G03753

Coenzyme metabolism > prenylquinone biosynthesis > ubiquinone biosynthesis > hydroxylase (COQ6) (1):
Aqoxy2G03778
